Osmoregulated periplasmic glucan (OPG) biosynthesis in Halothiobacillus neapolitanus c2

Class: Glycan metabolism. Proteins placed by automatic annotation (unreviewed entries).

Other members. Genes: Hneap_0579 (D0KYB0), Hneap_0582 (D0KYB3)
